Lipopolysaccharide Biosynthesis / Recycling in Bermanella marisrubri RED65
Subsystem of EMBL GEMs Bermanella marisrubri RED65, a genome-scale metabolic model of Bermanella marisrubri RED65. It holds 40 reactions and 19 genes.
The model file names no subsystems; reactions are grouped by the subsystem or pathway that their identifiers have in BiGG, VMH, KEGG or MetaCyc, so a group may be only a fragment of its pathway.

1. 3-deoxy -D-manno-octulosonic -acid 8-phosphate synthase, EC 2.5.1.55
   D-Arabinose 5-phosphate + H2O + Phosphoenolpyruvate → 3-Deoxy-D-manno-octulosonate 8-phosphate + Phosphate  (cytosol)
   Genes: WP_040298190.1

2. 3-deoxy-manno-octulosonate-8-phosphatase, EC 3.1.3.45
   H2O + 3-Deoxy-D-manno-octulosonate 8-phosphate → 3-Deoxy-D-manno-2-octulosonate + Phosphate  (cytosol)
   Genes: WP_007016867.1

3. 3-deoxy-manno-octulosonate cytidylyltransferase, EC 2.7.7.38
   CTP + 3-Deoxy-D-manno-2-octulosonate → CMP-3-deoxy-D-manno-octulosonate + Diphosphate  (cytosol)
   Genes: WP_007016866.1

4. 3-deoxy-D-manno-octulosonic acid transferase, EC 2.4.99.12
   CMP-3-deoxy-D-manno-octulosonate + 2,3,2'3'-Tetrakis(beta-hydroxymyristoyl)-D-glucosaminyl-1,6-beta-D-glucosamine 1,4'-bisphosphate → CMP + H+ + KDO-lipid IV(A)  (cytosol)
   Genes: WP_040297891.1

5. 3-deoxy-D-manno-octulosonic acid transferase, EC 2.4.99.13
   CMP-3-deoxy-D-manno-octulosonate + KDO-lipid IV(A) → CMP + H+ + KDO(2)-lipid IV(A)  (cytosol)
   Genes: WP_040297891.1

6. Endotoxin Synthesis (lauroyl transferase), EC 2.3.1.241
   Dodecanoyl-ACP (n-C12:0ACP) + KDO(2)-lipid IV(A) → Acyl carrier protein + KDO(2)-lipid IV(A) with laurate  (cytosol)
   Genes: WP_007018207.1

7. UDP-N-acetylglucosamine acyltransferase, EC 2.3.1.129
   (R)-3-Hydroxytetradecanoyl-[acyl-carrier protein] + UDP-N-acetyl-D-glucosamine ⇌ Acyl carrier protein + UDP-3-O-(3-hydroxytetradecanoyl)-N-acetylglucosamine  (cytosol)
   Genes: WP_007016265.1 or (WP_007016265.1 and WP_007017714.1)

8. UDP-3-O-acetylglucosamine deacetylase, EC 3.5.1.108
   H2O + UDP-3-O-(3-hydroxytetradecanoyl)-N-acetylglucosamine → Acetate + UDP-3-O-(3-hydroxytetradecanoyl)-D-glucosamine  (cytosol)

9. UDP-3-O-(3-hydroxymyristoyl)glucosamine acyltransferase, EC 2.3.1.191
   (R)-3-Hydroxytetradecanoyl-[acyl-carrier protein] + UDP-3-O-(3-hydroxytetradecanoyl)-D-glucosamine → Acyl carrier protein + H+ + UDP-2,3-bis(3-hydroxytetradecanoyl)glucosamine  (cytosol)
   Genes: WP_007016263.1

10. Lipid A disaccaride synthase, EC 2.4.1.182
   2,3-Bis(3-hydroxytetradecanoyl)-beta-D-glucosaminyl 1-phosphate + UDP-2,3-bis(3-hydroxytetradecanoyl)glucosamine → H+ + Lipid A Disaccharide + UDP  (cytosol)
   Genes: WP_007016266.1

11. Tetraacyldisaccharide 4'kinase, EC 2.7.1.130
   ATP + Lipid A Disaccharide → ADP + H+ + 2,3,2'3'-Tetrakis(beta-hydroxymyristoyl)-D-glucosaminyl-1,6-beta-D-glucosamine 1,4'-bisphosphate  (cytosol)
   Genes: WP_007017700.1

12. UDP-sugar hydrolase, EC 3.6.1.54
   H2O + UDP-2,3-bis(3-hydroxytetradecanoyl)glucosamine → 2 H+ + 2,3-Bis(3-hydroxytetradecanoyl)-beta-D-glucosaminyl 1-phosphate + UMP  (cytosol)
   Genes: WP_007017596.1

13. Endotoxin Synthesis (myristoyl transferase), EC 2.3.1.243
   KDO(2)-lipid IV(A) with laurate + Myristoyl-ACP (n-C14:0ACP) → Acyl carrier protein + KDO(2)-lipid (A)  (cytosol)

14. Heptosyltransferase I (LPS core synthesis), EC 2.4
   ADP-L-glycero-D-manno-heptose + KDO(2)-lipid (A) → ADP + H+ + Heptosyl-kdo2-lipidA  (cytosol)

15. Heptosyltransferase II (LPS core synthesis), EC 2
   ADP-L-glycero-D-manno-heptose + Heptosyl-kdo2-lipidA → ADP + H+ + Heptosyl-heptosyl-kdo2-lipidA  (cytosol)
   Genes: WP_007019235.1

16. Glucosyltransferase (LPS core synthesis) (glucosyl-(1->4Hep1)-heptosyl-(1->3)-heptosyl-(1->5)-kdo2-lipidA)
   Heptosyl-heptosyl-kdo2-lipidA + UDPglucose → H+ + UDP + Glucosyl-heptosyl-heptosyl-kdo2-lipidA  (cytosol)

17. Heptosyltransferase (LPS core synthesis) (heptosyl-(1->3Hep2)-glucosyl-(1->4Hep1)-heptosyl-(1->3)-heptosyl-(1->5)-kdo2-lipidA)
   ADP-L-glycero-D-manno-heptose + Glucosyl-heptosyl-heptosyl-kdo2-lipidA → ADP + H+ + Heptosyl-glucosyl-heptosyl-heptosyl-kdo2-lipidA  (cytosol)

18. Geobacter metallireucens modelified lipid A transport via ABC system (periplasm)
   ATP [cytosol] + H2O [cytosol] + Heptosyl-glucosyl-heptosyl-heptosyl-kdo2-lipidA [cytosol] → ADP [cytosol] + H+ [cytosol] + Phosphate [cytosol] + Heptosyl-glucosyl-heptosyl-heptosyl-kdo2-lipidA [periplasm]
   Genes: WP_007017237.1

19. 4-amino-4-deoxy-L-arabinotransferase (LPS lipid A modification, periplasmic face of membrane))
   Undecaprenyl phosphate-4-amino-4-deoxy-L-arabinose + Heptosyl-glucosyl-heptosyl-heptosyl-kdo2-lipidA → Undecaprenyl phosphate + 4-Amino-4-deoxy-L-arabinose modified core oligosaccharide lipid A (G. metallireducens, variant 1)  (periplasm)

20. G. metallireducens core lipid A transport via ABC system (periplasm to extracellular)
   ATP [cytosol] + H2O [cytosol] + 4-Amino-4-deoxy-L-arabinose modified core oligosaccharide lipid A (G. metallireducens, variant 1) [periplasm] → ADP [cytosol] + H+ [cytosol] + Phosphate [cytosol] + 4-Amino-4-deoxy-L-arabinose modified core oligosaccharide lipid A (G. metallireducens, variant 1) [extracellular space]

21. Undecaprenyl phosphate transport (cytoplasm to periplasm)
   Undecaprenyl phosphate [periplasm] → Undecaprenyl phosphate [cytosol]

22. Galactosyltransferase LPS O antigen biosynthesis
   Undecaprenyl phosphate + UDPgalactose → UMP + Undecaprenyl-diphosphate-galactose  (cytosol)

23. Rhamnosyl transferase LPS O antigen biosynthesis
   DTDP-L-rhamnose + Undecaprenyl-diphosphate-galactose → DTDP + H+ + Undecaprenyl-diphosphate-galactose-rhamnose  (cytosol)

24. Mannosyl transferase LPS O antigen biosynthesis
   GDP-D-mannose + Undecaprenyl-diphosphate-galactose-rhamnose → GDP + H+ + Undecaprenyl-diphosphate-galactose-rhamnose-mannose  (cytosol)

25. Abequosyl transferase LPS O antigen biosynthesis
   Undecaprenyl-diphosphate-galactose-rhamnose-mannose + CDP-abequose → CDP + H+ + Undecaprenyl diphosphate galactose-rhamnose-mannose-abequose  (cytosol)

26. Lipid A transport via ABC system (periplasm)
   ATP [cytosol] + H2O [cytosol] + KDO(2)-lipid (A) [cytosol] → ADP [cytosol] + H+ [cytosol] + Phosphate [cytosol] + KDO(2)-lipid (A) [periplasm]
   Genes: WP_007017237.1

27. Phosphoethanolamine transferase (c-C16:1)
   KDO(2)-lipid (A) + Phosphatidylethanolamine (dihexadec-9enoyl, n-C16:1) → 1,2-Diacyl-sn-glycerol (dihexadec-9-enoyl, n-C16:1) + Phosphoethanolamine KDO(2)-lipid (A)  (periplasm)
   Genes: WP_007019241.1

28. Phosphoethanolamine lipid A transport via vector (periplasm to extracellular)
   Phosphoethanolamine KDO(2)-lipid (A) [periplasm] → Phosphoethanolamine KDO(2)-lipid (A) [extracellular space]

29. Endotoxin Synthesis (palmitoleoyl ACP)
   Cis-hexadec-9-enoyl-[acyl-carrier protein] (n-C16:1) + KDO(2)-lipid IV(A) → Acyl carrier protein + KDO(2)-lipid IV(A) with palmitoleoyl  (cytosol)
   Genes: WP_007018207.1

30. Endotoxin Synthesis (myristoyl transferase)
   KDO(2)-lipid IV(A) with palmitoleoyl + Myristoyl-ACP (n-C14:0ACP) → Acyl carrier protein + Cold adapted KDO(2)-lipid (A)  (cytosol)

31. Lipid (cold) A transport via ABC system (periplasm)
   ATP [cytosol] + H2O [cytosol] + Cold adapted KDO(2)-lipid (A) [cytosol] → ADP [cytosol] + H+ [cytosol] + Phosphate [cytosol] + Cold adapted KDO(2)-lipid (A) [periplasm]
   Genes: WP_007017237.1

32. Cold lipid A transport via vector (periplasm to extracellular)
   Cold adapted KDO(2)-lipid (A) [periplasm] → Cold adapted KDO(2)-lipid (A) [extracellular space]

33. Sedoheptulose 7-phosphate isomerase, EC 5.3.1.28
   Sedoheptulose 7-phosphate → D-Glycero-D-manno-heptose 7-phosphate  (cytosol)
   Genes: WP_007016772.1 or WP_050758023.1

34. D-glycero-D-manno-heptose 7-phosphate kinase
   ATP + D-Glycero-D-manno-heptose 7-phosphate → ADP + D-Glycero-D-manno-heptose 1,7-bisphosphate + H+  (cytosol)
   Genes: WP_007018206.1

35. D-glycero-D-manno-heptose 1,7-bisphosphate phosphatase
   D-Glycero-D-manno-heptose 1,7-bisphosphate + H2O → D-Glycero-D-manno-heptose 1-phosphate + Phosphate  (cytosol)
   Genes: WP_007018434.1

36. D-glycero-D-manno-hepose 1-phosphate adenyltransferase, EC 2.7.7.70
   ATP + D-Glycero-D-manno-heptose 1-phosphate + H+ → ADP-D-glycero-D-manno-heptose + Diphosphate  (cytosol)
   Genes: WP_007018206.1

37. ADP-D-glycero-D-manno-heptose epimerase, EC 5.1.3.20
   ADP-D-glycero-D-manno-heptose → ADP-L-glycero-D-manno-heptose  (cytosol)

38. UDP-glucuronate C-4'' decarboxylase, EC 1.1.1.305
   NAD+ + UDP-D-glucuronate → CO2 + NADH + UDP-4-keto-pyranose  (cytosol)

39. UDP-4''-ketopentose:UDP-4-amino-4-deoxy-L-arabinose aminotransferase, EC 2.6.1.87
   L-Glutamate + UDP-4-keto-pyranose ⇌ 2-Oxoglutarate + Uridine 5''-diphospho-{beta}-4-deoxy-4-amino-L-arabinose  (cytosol)
   Genes: WP_007016128.1

40. Transport (cytoplasm to periplasm)
   Undecaprenyl phosphate-4-amino-4-deoxy-L-arabinose [cytosol] → Undecaprenyl phosphate-4-amino-4-deoxy-L-arabinose [periplasm]

Genes: WP_007018207.1, WP_007017237.1, WP_007018206.1, WP_007018434.1, WP_007019235.1, WP_007016866.1, WP_007016867.1, WP_040298190.1, WP_007016266.1, WP_040297891.1, WP_007019241.1, WP_007016772.1, WP_050758023.1, WP_007017700.1, WP_007016263.1, WP_007016265.1, WP_007017714.1, WP_007016128.1, WP_007017596.1